MapMan bin: RNA processing > RNA modification > mRNA methylation > N6-methylated AMP degradation > N6-methylated-AMP deaminase (MAPDA/ADAL)
Species: Beta vulgaris subsp. vulgaris
Database: MapMan bin assignment (MapMan store resource 534)
Identifier: 16.2.5.4.1
Parent bin: RNA processing > RNA modification > mRNA methylation > N6-methylated AMP degradation

Genes assigned to this bin (1):
- bv8_200370_jmpm
